Pathway: Ribosome biogenesis in eukaryotes - Cyprinodon tularosa (White Sands pupfish)
KEGG pathway ctul03008
Organism: Cyprinodon tularosa (White Sands pupfish) (Eukaryotes > Animals > Fishes > other Teleostei)
Projected from a reference pathway through KEGG orthologs, so not all of it need apply to this organism.
Class: Genetic Information Processing > Translation

[Genes]
- pop1 (119787802): ribonucleases P/MRP protein subunit POP1 [K01164; EC 3.1.26.5]
- 119798051: small subunit 18S ribosomal RNA [K01979]
- 119773438: large subunit 5S ribosomal RNA [K01981]
- 119778733: 5.8S ribosomal RNA [K01986]
- 119784109: large subunit 5.8S ribosomal RNA [K01986]
- 119790313: 5.8S ribosomal RNA [K01986]
- 119790785: 5.8S ribosomal RNA [K01986]
- 119792199: 5.8S ribosomal RNA [K01986]
- 119772854: casein kinase II subunit alpha [K03097; EC 2.7.11.1]
- 119780653: casein kinase II subunit alpha'-like [K03097; EC 2.7.11.1]
- csnk2a2b (119796829): casein kinase II subunit alpha' [K03097; EC 2.7.11.1]
- 119772800: casein kinase II subunit beta [K03115]
- csnk2b (119778027): casein kinase II subunit beta [K03115]
- eif6 (119781307): translation initiation factor 6 [K03264]
- pop5 (119782387): ribonuclease P/MRP protein subunit POP5 [K03537; EC 3.1.26.5]
- pop4 (119772675): ribonuclease P protein subunit p29 isoform X1 [K03538; EC 3.1.26.5]
- rpp30 (119795290): ribonuclease P protein subunit p30 [K03539; EC 3.1.26.5]
- drosha (119776949): ribonuclease 3 [K03685; EC 3.1.26.3]
- gtpbp4 (119795320): nucleolar GTP-binding protein [K06943]
- riok1 (119782342): serine\/threonine-protein kinase RIO1 [K07178; EC 2.7.11.1]
- riok2 (119786591): serine\/threonine-protein kinase RIO2 [K07179; EC 2.7.11.1]
- nmd3 (119797322): 60S ribosomal export protein NMD3 [K07562]
- ran (119788336): GTP-binding nuclear protein Ran [K07936]
- rcl1 (119782625): RNA 3'-terminal phosphate cyclase-like protein [K11108]
- gar1 (119772618): H/ACA ribonucleoprotein complex subunit 1 [K11128]
- nhp2 (119785703): H/ACA ribonucleoprotein complex subunit 2 [K11129]
- nop10 (119794509): H/ACA ribonucleoprotein complex subunit 3 [K11130]
- dkc1 (119793685): H/ACA ribonucleoprotein complex subunit 4 [K11131; EC 5.4.99.-]
- nob1 (119771453): RNA-binding protein NOB1 [K11883]
- xrn1 (119793331): 5'-3' exoribonuclease 1 isoform X1 [K12618; EC 3.1.13.-]
- xrn2 (119796696): 5'-3' exoribonuclease 2 [K12619; EC 3.1.13.-]
- snu13b (119793256): SNU13 homolog, small nuclear ribonucleoprotein b (U4/U6.U5) [K12845]
- rexo2 (119791193): small fragment nuclease [K13288; EC 3.1.-.-]
- nxf1a (119784497): nuclear RNA export factor 1 isoform X1 [K14284]
- nxt2 (119778748): NTF2-related export protein 2 [K14285]
- xpo1a (119778662): exportin-1 isoform X1 [K14290]
- xpo1b (119792713): exportin-1 isoform X1 [K14290]
- 119773460: small nucleolar RNA U3 [K14483]
- nat10 (119775809): N-acetyltransferase 10 [K14521; EC 2.3.1.-]
- rpp38 (119772763): ribonuclease P protein subunit p38 [K14523; EC 3.1.26.5]
- 119787376: ribonuclease P protein subunit p25-like protein [K14525; EC 3.1.26.5]
- 119795119: ribonuclease P protein subunit p25-like [K14525; EC 3.1.26.5]
- rpp25l (119796141): ribonuclease P protein subunit p25-like protein [K14525; EC 3.1.26.5]
- pop7 (119779460): ribonuclease P protein subunit p20 [K14527; EC 3.1.26.5]
- rpp40 (119780217): ribonuclease P protein subunit p40 [K14530; EC 3.1.26.5]
- efl1 (119775748): ribosome assembly protein 1 [K14536; EC 3.6.5.-]
- gnl2 (119793942): nuclear GTP-binding protein [K14537]
- gnl3l (119790459): nuclear GTP-binding protein [K14538]
- gnl3 (119791781): nuclear GTP-binding protein [K14538]
- lsg1 (119794235): large subunit GTPase 1 [K14539; EC 3.6.1.-]
- nol6 (119773049): U3 small nucleolar RNA-associated protein 22 [K14544]
- rrp7a (119775693): ribosomal RNA-processing protein 7 [K14545]
- wdr43 (119783573): U3 small nucleolar RNA-associated protein 5 [K14546]
- utp4 (119773283): U3 small nucleolar RNA-associated protein 4 [K14548]
- utp15 (119778155): U3 small nucleolar RNA-associated protein 15 [K14549]
- heatr1 (119772972): U3 small nucleolar RNA-associated protein 10 [K14550]
- wdr75 (119792749): NET1-associated nuclear protein 1 (U3 small nucleolar RNA-associated protein 17) [K14552]
- utp18 (119796915): U3 small nucleolar RNA-associated protein 18 [K14553]
- wdr36 (119774483): U3 small nucleolar RNA-associated protein 21 [K14554]
- tbl3 (119798346): U3 small nucleolar RNA-associated protein 13 [K14555]
- wdr3 (119774519): U3 small nucleolar RNA-associated protein 12 [K14556]
- utp6 (119788244): U3 small nucleolar RNA-associated protein 6 [K14557]
- pwp2h (119781599): periodic tryptophan protein 2 [K14558]
- mphosph10 (119782746): U3 small nucleolar ribonucleoprotein protein MPP10 [K14559]
- imp3 (119774540): U3 small nucleolar ribonucleoprotein protein IMP3 [K14560]
- imp4 (119775798): U3 small nucleolar ribonucleoprotein protein IMP4 [K14561]
- fbl (119792162): rRNA 2'-O-methyltransferase fibrillarin [K14563; EC 2.1.1.-]
- nop56 (119778552): nucleolar protein 56 [K14564]
- nop58 (119794427): nucleolar protein 58 [K14565]
- fcf1 (119787528): U3 small nucleolar RNA-associated protein 24 [K14566]
- si:dkey-251i10.3 (119789306): U3 small nucleolar RNA-associated protein 14 [K14567]
- emg1 (119783175): ribosomal RNA small subunit methyltransferase NEP1 [K14568; EC 2.1.1.260]
- bms1 (119795753): ribosome biogenesis protein BMS1 [K14569]
- 119784675: RNA exonuclease 5-like isoform X1 [K14570; EC 3.1.-.-]
- nvl (119792665): ribosome biogenesis ATPase [K14571]
- mdn1 (119786110): midasin [K14572]
- rbm28 (119777775): nucleolar protein 4 [K14573]
- sbds (119784083): ribosome maturation protein SDO1 [K14574]
- afg2a (119798884): ATPase family gene 2 protein homolog A [K14575]
- ak6 (119795590): adenylate kinase isoenzyme 6 [K18532; EC 2.7.4.3]
